Chromatin organisation > post-translational histone modification > histone lysine methylation > JmjC group histone demethylase activities > histone demethylase (PKDM7)
Arabidopsis thaliana, MapMan bin assignment (PLAZA 5.0)

Identifier: 12.3.3.8.4
Parent bin: Chromatin organisation > post-translational histone modification > histone lysine methylation > JmjC group histone demethylase activities

Genes assigned to this bin (5):
- AT2G38950 (Transcription factor jumonji (jmj) family protein / zinc finger (C5HC2 type) family protein)
- JMJ14 (JUMONJI 14)
- JMJ18 (Transcription factor jumonji (jmj) family protein / zinc finger (C5HC2 type) family protein)
- MEE27 (Transcription factor jumonji (jmj) family protein / zinc finger (C5HC2 type) family protein)
- PKDM7D (Transcription factor jumonji (jmj) family protein / zinc finger (C5HC2 type) family protein)
